Pentose and glucuronate interconversions - Streptomyces graminofaciens
KEGG pathway sgrf00040
Organism: Streptomyces graminofaciens (Prokaryotes > Bacteria > Actinomycetota > Streptomyces)
Genes are placed on KEGG's reference pathway by orthology. The organism may not use every step.
Class: Metabolism > Carbohydrate metabolism

Reactions
- UDP-glucose <=> UDP-glucuronate. UDP-glucose + H2O + 2 NAD+ <=> UDP-glucuronate + 2 NADH + 2 H+ (R00286, EC 1.1.1.22). Catalysed by UDPglucose 6-dehydrogenase: SGFS_050030.
- beta-D-Glucuronoside => D-Glucuronate. H2O + beta-D-Glucuronoside <=> D-Glucuronate + Alcohol (R01478, EC 3.2.1.31). Catalysed by beta-glucuronidase: SGFS_027710.
- D-Xylulose <=> D-Xylulose 5-phosphate. ATP + D-Xylulose <=> ADP + D-Xylulose 5-phosphate (R01639, EC 2.7.1.17). Catalysed by xylulokinase: SGFS_020030, SGFS_078530.
- Pectin => Pectate. Pectin + n H2O <=> n Methanol + Pectate (R02362, EC 3.1.1.11). Catalysed by pectinesterase: SGFS_095890, SGFS_018400, SGFS_022370, SGFS_087820, SGFS_087860.
- D-Glucose 1-phosphate => UDP-glucose. UTP + D-Glucose 1-phosphate <=> Diphosphate + UDP-glucose (R00289, EC 2.7.7.9). Catalysed by UTP--glucose-1-phosphate uridylyltransferase: SGFS_051870.
- L-Xylulose <=> L-Xylulose 1-phosphate. ATP + L-Xylulose <=> ADP + L-Xylulose 1-phosphate (R01902, EC 2.7.1.5). Catalysed by rhamnulokinase: SGFS_101000.
- L-Xylulose <=> L-Lyxose (R01906, EC 5.3.1.-). Catalysed by L-rhamnose isomerase / sugar isomerase: SGFS_101020.
- 2,5-Dioxopentanoate => 2-Oxoglutarate. 2,5-Dioxopentanoate + NAD+ + H2O <=> 2-Oxoglutarate + NADH + H+ (R11768, EC 1.2.1.-). Catalysed by alpha-ketoglutaric semialdehyde dehydrogenase: SGFS_018180, SGFS_022150.
- D-Xylose <=> D-Xylulose (R01432, EC 5.3.1.5). Catalysed by xylose isomerase: SGFS_020020.
- Xylitol => D-Xylose. Xylitol + Oxygen <=> D-Xylose + Hydrogen peroxide (R07152, EC 1.1.3.41). Catalysed by alditol oxidase: SGFS_032920.
- Pectate => 4-(4-Deoxy-alpha-D-gluc-4-enuronosyl)-D-galacturonate. Pectate <=> 4-(4-Deoxy-alpha-D-gluc-4-enuronosyl)-D-galacturonate + Pectate (R02361, EC 4.2.2.2, 4.2.2.9). Catalysed by pectate lyase: SGFS_015410, SGFS_025950, SGFS_061150, SGFS_087780, SGFS_087850; pectate lyase: SGFS_015420, SGFS_087940; pectate disaccharide-lyase: SGFS_070080.
- 2-Dehydro-3-deoxy-D-gluconate <=> (4S)-4,6-Dihydroxy-2,5-dioxohexanoate. 2-Dehydro-3-deoxy-D-gluconate + NAD+ <=> (4S)-4,6-Dihydroxy-2,5-dioxohexanoate + NADH + H+ (R01542, EC 1.1.1.127). Catalysed by 2-dehydro-3-deoxy-D-gluconate 5-dehydrogenase: SGFS_031930.
- D-Ribulose 5-phosphate <=> D-Xylulose 5-phosphate (R01529, EC 5.1.3.1). Catalysed by ribulose-phosphate 3-epimerase: SGFS_093270.
- D-Ribulose 1-phosphate <=> Glycerone phosphate + Glycolaldehyde (R12696, EC 4.1.2.17). Catalysed by L-fuculose-phosphate aldolase: SGFS_088400.
